Gut microbiome atlas model msp_0152: Histidine metabolism
Organism: [Ruminococcus] faecis (metagenomic species pangenome msp_0152)
10 reactions.
The model file names no subsystems; reactions are grouped by the subsystem or pathway that their identifiers have in BiGG, VMH, KEGG or MetaCyc, so a group may be only a fragment of its pathway.

1. 1-(5-Phospho-D-ribosyl)-ATP:pyrophosphate phosphoribosyl-transferase (rxn00789), EC 2.4.2.17
   ATP + PRPP -> PPi + Phosphoribosyl-ATP  (cytosol)

2. Phosphoribosyl-ATP pyrophosphohydrolase (rxn02834), EC 3.6.1.31
   H2O + Phosphoribosyl-ATP -> PPi + Phosphoribosyl-AMP  (cytosol)

3. 1-(5-phospho-D-ribosyl)-AMP 1,6-hydrolase (rxn02835), EC 3.5.4.19
   H2O + Phosphoribosyl-AMP <-> phosphoribosylformiminoaicar-phosphate  (cytosol)

4. N-(5'-Phospho-D-ribosylformimino)-5-amino-1- (rxn03175), EC 5.3.1.16
   phosphoribosylformiminoaicar-phosphate <-> phosphoribulosylformimino-AICAR-phosphate  (cytosol)

5. Imidazole-glycerol-3-phosphate synthase (rxn03135), EC 2.4.2.-, 4.1.3.-, 4.3.2.10
   L-Glutamine + phosphoribulosylformimino-AICAR-phosphate -> L-Glutamate + H+ + D-erythro-imidazol-glycerol-phosphate + AICAR  (cytosol)

6. 5-Formiminotetrahydrofolate:L-glutamate N-formiminotransferase (rxn01641), EC 2.1.2.5
   L-Glutamate + 5-Formiminotetrahydrofolate <-> Tetrahydrofolate + N-Formimino-L-glutamate  (cytosol)

7. 5-Amino-2-oxopentanoate:2-oxoglutarate aminotransferase (rxn02320), EC 2.6.1.9
   2-Oxoglutarate + L-histidinol-phosphate <-> L-Glutamate + imidazole acetol-phosphate  (cytosol)

8. D-erythro-1-(Imidazol-4-yl)glycerol 3-phosphate hydro-lyase (rxn02473), EC 4.2.1.19
   D-erythro-imidazol-glycerol-phosphate -> H2O + imidazole acetol-phosphate  (cytosol)

9. 4,5-Dihydro-4-oxo-5-imidazolepropanoate hydro-lyase (rxn02085), EC 4.2.1.49
   4-Imidazolone-5-propanoate -> H2O + Urocanate  (cytosol)

10. L-Histidinol-phosphate phosphohydrolase (rxn02160), EC 3.1.3.15
   H2O + L-histidinol-phosphate -> Phosphate + H+ + L-Histidinol  (cytosol)